# Glutathione metabolism - Arsenicicoccus sp. oral taxon 190
KEGG pathway ars00480
Organism: Arsenicicoccus sp. oral taxon 190 (Prokaryotes > Bacteria > Actinomycetota > Arsenicicoccus)
Derived from the reference map by orthology, which does not show that the pathway is active here.
Class: Metabolism > Metabolism of other amino acids

Reactions:
  gamma-L-Glutamyl-L-cysteine => Glutathione. ATP + gamma-L-Glutamyl-L-cysteine + Glycine <=> ADP + Orthophosphate + Glutathione (R00497, EC 6.3.2.3). Catalysed by glutathione synthase: ADJ73_04495.
  5-Oxoproline => L-Glutamate. ATP + 5-Oxoproline + 2 H2O <=> ADP + Orthophosphate + L-Glutamate (R00251, EC 3.5.2.9). Catalysed by 5-oxoprolinase (ATP-hydrolysing) subunit A: ADJ73_04340.
  Glutathione => Cys-Gly + L-Glutamate. Glutathione + H2O <=> Cys-Gly + L-Glutamate (R00494, EC 3.4.19.13). Catalysed by gamma-glutamyltranspeptidase / glutathione hydrolase: ADJ73_14545.
  Cys-Gly => Glycine + L-Cysteine. Cys-Gly + H2O <=> L-Cysteine + Glycine (R00899, EC 3.4.11.1, 3.4.11.2). Catalysed by leucyl aminopeptidase: ADJ73_13885; aminopeptidase N: ADJ73_02305, ADJ73_07815, ADJ73_09700.
  Glutathione + L-Amino acid => (5-L-Glutamyl)-L-amino acid + Cys-Gly. Glutathione + L-Amino acid <=> Cys-Gly + (5-L-Glutamyl)-L-amino acid (R01262, EC 2.3.2.2). Catalysed by gamma-glutamyltranspeptidase / glutathione hydrolase: ADJ73_14545.
  R-S-Glutathione => R-S-Cysteinylglycine + L-Glutamate. R-S-Glutathione + H2O <=> R-S-Cysteinylglycine + L-Glutamate (R03916, EC 2.3.2.2). Catalysed by gamma-glutamyltranspeptidase / glutathione hydrolase: ADJ73_14545.
  R-S-Cysteinylglycine => S-Substituted L-cysteine + Glycine. R-S-Cysteinylglycine + H2O <=> S-Substituted L-cysteine + Glycine (R04951, EC 3.4.11.1, 3.4.11.2). Catalysed by leucyl aminopeptidase: ADJ73_13885; aminopeptidase N: ADJ73_02305, ADJ73_07815, ADJ73_09700.
  NADP+ => NADPH. Isocitrate + NADP+ <=> 2-Oxoglutarate + CO2 + NADPH + H+ (R00267, EC 1.1.1.42). Catalysed by isocitrate dehydrogenase: ADJ73_16335.
  NADP+ => NADPH. 6-Phospho-D-gluconate + NADP+ <=> D-Ribulose 5-phosphate + CO2 + NADPH + H+ (R01528, EC 1.1.1.44). Catalysed by 6-phosphogluconate dehydrogenase: ADJ73_05220.
  NADP+ => NADPH. beta-D-Glucose 6-phosphate + NADP+ <=> D-Glucono-1,5-lactone 6-phosphate + NADPH + H+ (R02736, EC 1.1.1.363, 1.1.1.49). Catalysed by glucose-6-phosphate 1-dehydrogenase: ADJ73_13120.

Compounds on the reference map, across all species:
NADPH; NADP+; Acetyl-CoA; L-Glutamate; Glycine; Glutathione; Ascorbate; L-Ornithine; L-Cysteine; Glutathione disulfide; Putrescine; L-Amino acid; Spermidine; gamma-L-Glutamyl-L-cysteine; Spermine; RX; Cys-Gly; Cadaverine; 5-Oxoproline; Trypanothione; R-S-Glutathione; Trypanothione disulfide; Bis-gamma-glutamylcystine; (5-L-Glutamyl)-L-amino acid; Dehydroascorbate; S-Substituted L-cysteine; S-Substituted N-acetyl-L-cysteine; R-S-Cysteinylglycine; Glutathionylspermidine; Glutathionylspermine; Bis(glutathionyl)spermine; Bis(glutathionyl)spermine disulfide; Aminopropylcadaverine; Glutathionylaminopropylcadaverine; Homotrypanothione; Homotrypanothione disulfide; Tryparedoxin; Tryparedoxin disulfide

Related pathways:
  Arginine biosynthesis; Alanine, aspartate and glutamate metabolism; Cysteine and methionine metabolism; Taurine and hypotaurine metabolism; Cyanoamino acid metabolism
